A KEGG organism pathway
Organism: Antarcticibacterium flavum (Prokaryotes > Bacteria > Bacteroidota > Antarcticibacterium)
The steps and any description are KEGG's general ones. This genome's genes are matched to them by orthology.

## Reaction sequence 1 (genes listed for only part of it)
Step 1: L-Tyrosine <=> 3-(4-Hydroxyphenyl)pyruvate. L-Tyrosine + 2-Oxoglutarate <=> 3-(4-Hydroxyphenyl)pyruvate + L-Glutamate (R00734, EC 2.6.1.1, 2.6.1.9). Catalysed by aspartate aminotransferase: FHG64_13470, FHG64_13850; histidinol-phosphate aminotransferase: hisC (FHG64_01750).
Step 2: 3-(4-Hydroxyphenyl)pyruvate => Homogentisate. 3-(4-Hydroxyphenyl)pyruvate + Oxygen <=> Homogentisate + CO2 (R02521, EC 1.13.11.27). Catalysed by 4-hydroxyphenylpyruvate dioxygenase: hppD (FHG64_08845).
Step 3: Homogentisate => 4-Maleylacetoacetate. Homogentisate + Oxygen <=> 4-Maleylacetoacetate (R02519, EC 1.13.11.5). Catalysed by homogentisate 1,2-dioxygenase: FHG64_08850.
Step 4: 4-Maleylacetoacetate => 4-Fumarylacetoacetate. Reaction R03181. No gene is listed for this step.
Step 5: 4-Fumarylacetoacetate => Acetoacetate + Fumarate. Acetoacetate + Fumarate <=> 4-Fumarylacetoacetate + H2O (R01364, EC 3.7.1.2). Catalysed by fumarylacetoacetase: fahA (FHG64_16500).

## Further reactions
  3,4-Dihydroxy-L-phenylalanine => Dopamine. 3,4-Dihydroxy-L-phenylalanine <=> Dopamine + CO2 (R02080, EC 4.1.1.28). Catalysed by aromatic-L-amino-acid/L-tryptophan decarboxylase: FHG64_03115.
  L-Tyrosine => Tyramine. L-Tyrosine <=> Tyramine + CO2 (R00736, EC 4.1.1.28). Catalysed by aromatic-L-amino-acid/L-tryptophan decarboxylase: FHG64_03115.
  Tyramine => 4-Hydroxyphenylacetaldehyde. Tyramine + H2O + Oxygen <=> 4-Hydroxyphenylacetaldehyde + Ammonia + Hydrogen peroxide (R02382, EC 1.4.3.4). Catalysed by monoamine oxidase: FHG64_17565.
  Succinate semialdehyde => Succinate. Succinate semialdehyde + NAD+ + H2O <=> Succinate + NADH + H+ (R00713, EC 1.2.1.16). Catalysed by succinate-semialdehyde dehydrogenase / glutarate-semialdehyde dehydrogenase: FHG64_00255, FHG64_16775, FHG64_17535.
  Succinate semialdehyde => Succinate. Succinate semialdehyde + NADP+ + H2O <=> Succinate + NADPH + H+ (R00714, EC 1.2.1.16, 1.2.1.79). Catalysed by succinate-semialdehyde dehydrogenase / glutarate-semialdehyde dehydrogenase: FHG64_00255, FHG64_16775, FHG64_17535.
  Dopamine => 3,4-Dihydroxyphenylacetaldehyde. Dopamine + H2O + Oxygen <=> 3,4-Dihydroxyphenylacetaldehyde + Ammonia + Hydrogen peroxide (R04300, EC 1.4.3.4). Catalysed by monoamine oxidase: FHG64_17565.
  3-Methoxytyramine => 3-Methoxy-4-hydroxyphenylacetaldehyde. 3-Methoxytyramine + H2O + Oxygen <=> 3-Methoxy-4-hydroxyphenylacetaldehyde + Hydrogen peroxide + Ammonia (R04890, EC 1.4.3.4). Catalysed by monoamine oxidase: FHG64_17565.
  L-Noradrenaline => 3,4-Dihydroxymandelaldehyde. L-Noradrenaline + H2O + Oxygen <=> 3,4-Dihydroxymandelaldehyde + Ammonia + Hydrogen peroxide (R02532, EC 1.4.3.4). Catalysed by monoamine oxidase: FHG64_17565.
  L-Normetanephrine => 3-Methoxy-4-hydroxyphenylglycolaldehyde. L-Normetanephrine + H2O + Oxygen <=> 3-Methoxy-4-hydroxyphenylglycolaldehyde + Ammonia + Hydrogen peroxide (R04893, EC 1.4.3.4). Catalysed by monoamine oxidase: FHG64_17565.
  L-Adrenaline => 3,4-Dihydroxymandelaldehyde. L-Adrenaline + H2O + Oxygen <=> 3,4-Dihydroxymandelaldehyde + Methylamine + Hydrogen peroxide (R02919, EC 1.4.3.4). Catalysed by monoamine oxidase: FHG64_17565.
  L-Metanephrine => 3-Methoxy-4-hydroxyphenylglycolaldehyde. L-Metanephrine + H2O + Oxygen <=> 3-Methoxy-4-hydroxyphenylglycolaldehyde + Hydrogen peroxide + Methylamine (R04894, EC 1.4.3.4). Catalysed by monoamine oxidase: FHG64_17565.

This pathway is Tyrosine metabolism - Antarcticibacterium flavum.
KEGG pathway afla00350
Class: Metabolism > Amino acid metabolism
